Oxidative phosphorylation in Solemya velesiana gill symbiont

Class: Energy metabolism. Proteins placed by automatic annotation (unreviewed entries).

Member: cytochrome-c oxidase (EC 7.1.1.9). Genes: BOW51_07975 (A0A1T2KTT2)
  4 Fe(II)-[cytochrome c] + O2 + 8 H(+)(in) = 4 Fe(III)-[cytochrome c] + 2 H2O + 4 H(+)(out) [RHEA:11436]
Other members. Genes: BOW51_07960 (A0A1T2KTV7)
